XMP biosynthesis via salvage pathway in Caldibacillus thermoamylovorans

Class: Purine metabolism. Proteins placed by automatic annotation (unreviewed entries).

Sub-pathway: XMP from xanthine
Step 1 of 1: xanthine phosphoribosyltransferase (EC 2.4.2.22). Genes: xpt (BT1A1_2004, A0A090IUR6)
  XMP + diphosphate = xanthine + 5-phospho-alpha-D-ribose 1-diphosphate [RHEA:10800]
